Pathway: Cysteine and methionine metabolism - Streptococcus suis D12 (serotype 9)
KEGG pathway ssk00270
Organism: Streptococcus suis D12 (serotype 9) (Prokaryotes > Bacteria > Bacilli > Streptococcus)
The steps and any description are KEGG's general ones. This genome's genes are matched to them by orthology.
Class: Metabolism > Amino acid metabolism

Methionine biosynthesis, aspartate => homoserine => methionine (module M00017, complete in this genome):
1) L-Aspartate => 4-Phospho-L-aspartate. ATP + L-Aspartate <=> ADP + 4-Phospho-L-aspartate (R00480, EC 2.7.2.4). Catalysed by aspartate kinase: SSUD12_1774.
2) 4-Phospho-L-aspartate => L-Aspartate 4-semialdehyde. L-Aspartate 4-semialdehyde + Orthophosphate + NADP+ <=> 4-Phospho-L-aspartate + NADPH + H+ (R02291, EC 1.2.1.11). Catalysed by aspartate-semialdehyde dehydrogenase: SSUD12_1095.
3) L-Aspartate 4-semialdehyde <=> L-Homoserine. L-Homoserine + NAD+ <=> L-Aspartate 4-semialdehyde + NADH + H+ (R01773, EC 1.1.1.3). Catalysed by homoserine dehydrogenase: hom (SSUD12_0981). Alternatively: L-Homoserine + NADP+ <=> L-Aspartate 4-semialdehyde + NADPH + H+ (R01775, EC 1.1.1.3). Catalysed by homoserine dehydrogenase: hom.
4) L-Homoserine <=> O-Succinyl-L-homoserine. Succinyl-CoA + L-Homoserine <=> CoA + O-Succinyl-L-homoserine (R01777, EC 2.3.1.46). Catalysed by homoserine O-succinyltransferase/O-acetyltransferase: SSUD12_0647.
5) O-Succinyl-L-homoserine => L-Cystathionine. O-Succinyl-L-homoserine + L-Cysteine <=> L-Cystathionine + Succinate (R03260, EC 2.5.1.48). Catalysed by cystathionine gamma-synthase: SSUD12_1516.
6) From the product of step 3: L-Homoserine => O-Phospho-L-homoserine. ATP + L-Homoserine <=> ADP + O-Phospho-L-homoserine (R01771, EC 2.7.1.39). Catalysed by homoserine kinase: SSUD12_0980.
7) O-Phospho-L-homoserine => L-Cystathionine. Reaction R13363. No gene is listed for this step.
8) L-Cystathionine => L-Homocysteine. L-Cystathionine + H2O <=> L-Homocysteine + Ammonia + Pyruvate (R01286, EC 4.4.1.13). Catalysed by cysteine-S-conjugate beta-lyase: SSUD12_1515.
9) L-Homocysteine => L-Methionine. 5-Methyltetrahydropteroyltri-L-glutamate + L-Homocysteine <=> Tetrahydropteroyltri-L-glutamate + L-Methionine (R04405, EC 2.1.1.14). Catalysed by 5-methyltetrahydropteroyltriglutamate--homocysteine methyltransferase: SSUD12_1748.

Cysteine biosynthesis, serine => cysteine (module M00021, complete in this genome):
1) L-Serine <=> O-Acetyl-L-serine. L-Serine + Acetyl-CoA <=> O-Acetyl-L-serine + CoA (R00586, EC 2.3.1.30). Catalysed by serine O-acetyltransferase: cysE (SSUD12_1898).
2) O-Acetyl-L-serine + Hydrogen sulfide => L-Cysteine. O-Acetyl-L-serine + Hydrogen sulfide <=> L-Cysteine + Acetate (R00897, EC 2.5.1.47). Catalysed by cysteine synthase: cysM (SSUD12_0411).

Cysteine biosynthesis, methionine => cysteine (module M00609, partly present):
1) L-Methionine => S-Adenosyl-L-methionine. Orthophosphate + Diphosphate + S-Adenosyl-L-methionine <=> ATP + L-Methionine + H2O (R00177, EC 2.5.1.6). Catalysed by S-adenosylmethionine synthetase: SSUD12_1180, SSUD12_1579.
2) S-Adenosyl-L-methionine => S-Adenosyl-L-homocysteine. Reaction R10404. No gene is listed for this step.
3) S-Adenosyl-L-homocysteine => S-Ribosyl-L-homocysteine. S-Adenosyl-L-homocysteine + H2O <=> S-Ribosyl-L-homocysteine + Adenine (R00194, EC 3.2.2.9). Catalysed by adenosylhomocysteine nucleosidase: mtnN (SSUD12_1537).
4) S-Ribosyl-L-homocysteine => L-Homocysteine. S-Ribosyl-L-homocysteine <=> (S)-4,5-Dihydroxypentane-2,3-dione + L-Homocysteine (R01291, EC 4.4.1.21). Catalysed by S-ribosylhomocysteine lyase: SSUD12_0397.
5) L-Homocysteine => L-Cystathionine. Reaction R10305. No gene is listed for this step.
6) L-Cystathionine <=> L-Cysteine. Reaction R01001. No gene is listed for this step.

Further reactions:
S-Adenosylmethioninamine => 5'-Methylthioadenosine. S-Adenosylmethioninamine + Putrescine <=> 5'-Methylthioadenosine + Spermidine (R01920, EC 2.5.1.16). Catalysed by spermidine synthase: SSUD12_1407.
5'-Methylthioadenosine => 5-Methylthio-D-ribose. 5'-Methylthioadenosine + H2O <=> Adenine + 5-Methylthio-D-ribose (R01401, EC 3.2.2.9). Catalysed by adenosylhomocysteine nucleosidase: mtnN.
S-Adenosyl-L-methionine => S-Adenosyl-L-homocysteine. S-Adenosyl-L-methionine + DNA cytosine <=> S-Adenosyl-L-homocysteine + 5-Methylcytosine in DNA (R04858, EC 2.1.1.37). Catalysed by DNA (cytosine-5)-methyltransferase 1: SSUD12_0445, SSUD12_1176, SSUD12_1197, SSUD12_1338.
Methanethiol => L-Methionine. O-Acetyl-L-homoserine + Methanethiol <=> L-Methionine + Acetate (R00651, EC 2.5.1.49). Catalysed by O-acetylhomoserine (thiol)-lyase: SSUD12_0858.
L-Homocysteine => L-Methionine. S-Methyl-L-methionine + L-Homocysteine <=> 2 L-Methionine (R11063, EC 2.1.1.10). Catalysed by homocysteine S-methyltransferase: mmuM (SSUD12_1994).
L-Homoserine => O-Acetyl-L-homoserine. Acetyl-CoA + L-Homoserine <=> CoA + O-Acetyl-L-homoserine (R01776, EC 2.3.1.31). Catalysed by homoserine O-succinyltransferase/O-acetyltransferase: SSUD12_0647.
O-Acetyl-L-homoserine => L-Homocysteine. O-Acetyl-L-homoserine + Hydrogen sulfide <=> L-Homocysteine + Acetate (R01287, EC 2.5.1.49). Catalysed by O-acetylhomoserine (thiol)-lyase: SSUD12_0858.
O-Acetyl-L-homoserine => L-Homocysteine. O-Acetyl-L-homoserine + Thiosulfate + Thioredoxin + H+ <=> L-Homocysteine + Sulfite + Thioredoxin disulfide + Acetate (R02026). Catalysed by cystathionine gamma-synthase: SSUD12_1516; O-acetylhomoserine (thiol)-lyase: SSUD12_0858.
O-Acetyl-L-homoserine => L-Cystathionine. O-Acetyl-L-homoserine + L-Cysteine <=> L-Cystathionine + Acetate (R03217, EC 2.5.1.48). Catalysed by cystathionine gamma-synthase: SSUD12_1516.
O-Succinyl-L-homoserine => 2-Oxobutanoate. O-Succinyl-L-homoserine + H2O <=> 2-Oxobutanoate + Succinate + Ammonia (R00999, EC 2.5.1.48). Catalysed by cystathionine gamma-synthase: SSUD12_1516.
2-Oxobutanoate <=> (S)-2-Aminobutanoate. (S)-2-Aminobutanoate + 2-Oxoglutarate <=> 2-Oxobutanoate + L-Glutamate (R10991, EC 2.6.1.42). Catalysed by branched-chain amino acid aminotransferase: SSUD12_1058.
O-Succinyl-L-homoserine => L-Homocysteine. O-Succinyl-L-homoserine + Hydrogen sulfide <=> L-Homocysteine + Succinate (R01288, EC 2.5.1.48). Catalysed by cystathionine gamma-synthase: SSUD12_1516.
L-Cysteine <=> Pyruvate. L-Cysteine + H2O <=> Hydrogen sulfide + Pyruvate + Ammonia (R00782, EC 4.4.1.13). Catalysed by cysteine-S-conjugate beta-lyase: SSUD12_1515.
Mercaptopyruvate => 3-Mercaptolactate. 3-Mercaptolactate + NAD+ <=> Mercaptopyruvate + NADH + H+ (R03104, EC 1.1.1.27). Catalysed by L-lactate dehydrogenase: ldh (SSUD12_0836).
L-Cystine => Thiocysteine. L-Cystine + H2O <=> Pyruvate + Ammonia + Thiocysteine (R02408, EC 4.4.1.13). Catalysed by cysteine-S-conjugate beta-lyase: SSUD12_1515.
L-Serine => Dehydroalanine. L-Serine <=> Dehydroalanine + H2O (R00590, EC 4.3.1.17). Catalysed by L-serine dehydratase: SSUD12_2126, SSUD12_2127.
O-Phospho-L-serine <=> 3-Phosphonooxypyruvate. O-Phospho-L-serine + 2-Oxoglutarate <=> 3-Phosphonooxypyruvate + L-Glutamate (R04173, EC 2.6.1.52). Catalysed by phosphoserine aminotransferase: SSUD12_1136.
3-Phosphonooxypyruvate <=> 3-Phospho-D-glycerate. 3-Phospho-D-glycerate + NAD+ <=> 3-Phosphonooxypyruvate + NADH + H+ (R01513, EC 1.1.1.95). Catalysed by D-3-phosphoglycerate dehydrogenase / 2-oxoglutarate reductase: SSUD12_1134.
O-Phospho-L-serine => L-Cysteine. O-Phospho-L-serine + Hydrogen sulfide <=> L-Cysteine + Orthophosphate (R07274, EC 2.5.1.47). Catalysed by cysteine synthase: cysM.
L-Methionine S-oxide => L-Methionine. L-Methionine + Thioredoxin disulfide + H2O <=> L-Methionine S-oxide + Thioredoxin (R02025, EC 1.8.4.14). Catalysed by L-methionine (R)-S-oxide reductase: SSUD12_1586.

Modules complete in this genome:
Cysteine biosynthesis, serine => cysteine (M00021)
Methionine biosynthesis, aspartate => homoserine => methionine (M00017)
